Sucrose metabolism in Aegilops tauschii subsp. strangulata

Class: Glycan biosynthesis. Proteins placed by automatic annotation (unreviewed entries).

Other members. Genes: LOC109766592 (A0A452Y9X6), LOC109754638 (A0A453D6N2), LOC109774520 (A0A453IVF4), AET5Gv20003000 (A0A453JDZ6)
